Organism: Aspergillus clavatus NRRL 1. Proteins placed by automatic annotation (unreviewed entries).

Sub-pathway: succinate from succinyl-CoA (ligase route)
Step 1 of 1: succinate--CoA ligase (ADP-forming) (EC 6.2.1.5). Genes: ACLA_053840 (A1C914), ACLA_009460 (A1C9V5)
  succinate + ATP + CoA = succinyl-CoA + ADP + phosphate [RHEA:17661]

Sub-pathway: fumarate from succinate (eukaryal route)
Step 1 of 1: succinate dehydrogenase (EC 1.3.5.1). Genes: ACLA_013460 (A1CAZ2), ACLA_035740 (A1CJP7)
  a quinone + succinate = fumarate + a quinol [RHEA:40523]

Not placed at a step:
Other members. Genes: ACLA_078590 (A1CLY1)

Pathway: tricarboxylic acid cycle (carbohydrate metabolism) in Aspergillus clavatus NRRL 1.
